Organism: Caldicellulosiruptor acetigenus I77R1B. Proteins placed by automatic annotation (unreviewed entries).

Sub-pathway: isopentenyl diphosphate from 1-deoxy-D-xylulose 5-phosphate
Step 1 of 6: 1-deoxy-D-xylulose-5-phosphate reductoisomerase (EC 1.1.1.267). Genes: dxr (Calkr_0862, E4S4E8)
  2-C-methyl-D-erythritol 4-phosphate + NADP(+) = 1-deoxy-D-xylulose 5-phosphate + NADPH + H(+) [RHEA:13717]
Step 2 of 6: 2-C-methyl-D-erythritol 4-phosphate cytidylyltransferase (EC 2.7.7.60). Genes: ispD (Calkr_1552, E4S9Q2)
  2-C-methyl-D-erythritol 4-phosphate + CTP + H(+) = 4-CDP-2-C-methyl-D-erythritol + diphosphate [RHEA:13429]
Step 3 of 6: 4-(cytidine 5'-diphospho)-2-C-methyl-D-erythritol kinase (EC 2.7.1.148). Genes: ispE (Calkr_1568, E4S9R8)
  4-CDP-2-C-methyl-D-erythritol + ATP = 4-CDP-2-C-methyl-D-erythritol 2-phosphate + ADP + H(+) [RHEA:18437]
Step 4 of 6: 2-C-methyl-D-erythritol 2,4-cyclodiphosphate synthase (EC 4.6.1.12). Genes: ispF (Calkr_1120, E4S6L3)
  4-CDP-2-C-methyl-D-erythritol 2-phosphate = 2-C-methyl-D-erythritol 2,4-cyclic diphosphate + CMP [RHEA:23864]
Step 5 of 6: (E)-4-hydroxy-3-methylbut-2-enyl-diphosphate synthase (flavodoxin) (EC 1.17.7.3). Genes: ispG (Calkr_0864, E4S4F0)
  (2E)-4-hydroxy-3-methylbut-2-enyl diphosphate + oxidized [flavodoxin] + H2O + 2 H(+) = 2-C-methyl-D-erythritol 2,4-cyclic diphosphate + reduced [flavodoxin] [RHEA:43604]
Step 6 of 6: 4-hydroxy-3-methylbut-2-enyl diphosphate reductase (EC 1.17.7.4). Genes: ispH (Calkr_1314, E4S7T0)
  isopentenyl diphosphate + 2 oxidized [2Fe-2S]-[ferredoxin] + H2O = (2E)-4-hydroxy-3-methylbut-2-enyl diphosphate + 2 reduced [2Fe-2S]-[ferredoxin] + 2 H(+) [RHEA:24488]
  dimethylallyl diphosphate + 2 oxidized [2Fe-2S]-[ferredoxin] + H2O = (2E)-4-hydroxy-3-methylbut-2-enyl diphosphate + 2 reduced [2Fe-2S]-[ferredoxin] + 2 H(+) [RHEA:24825]

Pathway: isopentenyl diphosphate biosynthesis via DXP pathway (isoprenoid biosynthesis) in Caldicellulosiruptor acetigenus I77R1B.
